Sterol biosynthesis

Organism: Erythranthe guttata
Source: Plant Reactome R-MGU-1119370; GO: sterol biosynthetic process (GO:0016126)

Inferred computationally, by protein orthology, from the curated rice pathway; names of forms and residue numbers follow that pathway's proteins.

Part of: Secondary metabolism

Steps, following the curated links (steps without a link are placed after those that make their inputs):

Step 1: (4alpha)-methyl-(5alpha)-ergosta-8,14,24(28)-trien-3beta-ol+NADPH->4alpha-methylfecosterol+NADP+
(4alpha)-methyl-(5alpha)-ergosta-8,14,24(28)-trien-3beta-ol + NADPH → 4alpha-methylfecosterol + NADP+
Location: cytosol
Catalysed by: Migut.J00988.1, Delta14-sterol reductase activity (EC 1.3.1.70)
Next: step 2

Step 2: 4alpha-methylfecosterol->24-methylenelophenol
4alpha-methylfecosterol → 24-methylenelophenol
Location: cytosol
Catalysed by: Migut.N00675.1, cholestenol delta-isomerase activity (EC 5.3.3.5)
Where:
  24-methylenelophenol = 24-methylidenelophenol
Next: step 3

Step 3: 24-methylenesterol C-methyltransferase
24-methylenelophenol + AdoMet → 24-ethylidenelophenol + AdoHcy
Location: cytosol
Catalysed by: Homologues of C-methyltransferase (LOC_OS03G04340.1), 24-methylenesterol C-methyltransferase activity (EC 2.1.1.143)
Where:
  AdoMet = S-adenosyl-L-methionine zwitterion
  24-ethylidenelophenol = (Z)-24-ethylidenelophenol
  AdoHcy = S-adenosyl-L-homocysteine zwitterion
  Homologues of C-methyltransferase (LOC_OS03G04340.1) = any of Migut.B00053.1, Migut.N01335.1

Step 4: Farnesyl-diphosphate farnesyltransferase
FAPP → PPi + PSQPP
Location: cytosol
Catalysed by: Homologues of squalene synthetase (LOC_OS07G10130.1), obsolete farnesyl-diphosphate farnesyltransferase activity (EC 2.5.1.21)
Where:
  FAPP = 2-trans,6-trans-farnesyl diphosphate(3-)
  PSQPP = presqualene diphosphate
  Homologues of squalene synthetase (LOC_OS07G10130.1) = any of Migut.N01273.1, Migut.B00185.1
Next: step 5

Step 5: presqualene diphosphate+NAD(P)H->squalene+NAD(P)++diphosphate
PSQPP + NAD(P)H → SQNE + NAD(P)+ + PPi
Location: cytosol
Catalysed by: Homologues of squalene synthetase (LOC_OS07G10130.1), obsolete farnesyl-diphosphate farnesyltransferase activity (EC 2.5.1.21)
Where:
  NAD(P)H = any of NADH, NADPH
  SQNE = squalene
  NAD(P)+ = any of NAD+, NADP+

Step 6: S-adenosyl-L-methionine+cycloartenol->S-adenosyl-L-homocysteine+24-methylenecycloartenol
AdoMet + cycloartenol → AdoHcy + 24-methylenecycloartenol
Location: cytosol
Catalysed by: Migut.B01280.1, sterol 24-C-methyltransferase activity (EC 2.1.1.41)

Step 7: Cycloeucalenol cycloisomerase
cycloeucalenol → obtusifoliol
Location: cytosol
Catalysed by: Migut.N02308.1, cycloeucalenol cycloisomerase activity (EC 5.5.1.9)

Participating genes (8): Migut.B00053.1, Migut.B00185.1, Migut.B01280.1, Migut.J00988.1, Migut.N00675.1, Migut.N01273.1, Migut.N01335.1, Migut.N02308.1